Organism: Baryphthengus martii. Proteins placed by automatic annotation (unreviewed entries).

Sub-pathway: isopentenyl diphosphate from (R)-mevalonate
Step 1 of 3: mevalonate kinase (EC 2.7.1.36). Genes: Mvk (BARMAR_R08605, A0A7K9ECT1)
  (R)-mevalonate + ATP = (R)-5-phosphomevalonate + ADP + H(+) [RHEA:17065]

Not placed at a step:
Other members. Genes: Pmvk (BARMAR_R04583, A0A7K9E7W2)

Pathway: isopentenyl diphosphate biosynthesis via mevalonate pathway (isoprenoid biosynthesis) in Baryphthengus martii.
